One subsystem of 2259134.3 (emmamglass/PATHGENN), a genome-scale metabolic model of Sutterella megalosphaeroides: 4 reactions and 7 genes.
The model file names no subsystems; reactions are grouped by the subsystem or pathway that their identifiers have in BiGG, VMH, KEGG or MetaCyc, so a group may be only a fragment of its pathway.
Gene identifiers with a prefix, such as bpar:BN117_4125, appear to be sequence matches in KEGG and can belong to other species.

- 2-Hydroxybutyrate + NAD <=> 2-Oxobutyrate + NADH + H+ in the cytosol. 2-Hydroxybutyrate:NAD+ oxidoreductase (EC 1.1.1.27), encoded by bpar:BN117_4125.
- CoA + 2-Oxobutyrate + 2 Oxidizedferredoxin <=> Propionyl-CoA + CO2 + H+ + 2 Reducedferredoxin in the cytosol. 2-oxobutanoate:ferredoxin 2-oxidoreductase (CoA-propanoylating) (EC 1.2.7.1, 1.2.7.2), encoded by sutt:SUTMEG_02560 or sutt:SUTMEG_02540 or sutt:SUTMEG_02550.
- Propionate + ATP + CoA <=> ADP + Phosphate + Propionyl-CoA in the cytosol. Propanoate:CoA ligase (ADP-forming) (EC 6.2.1.13), encoded by tgy:X802_06065 or mez:Mtc_1391.
- Propionate + ATP <=> Propionyl phosphate + ADP in the cytosol. ATP:propanoate phosphotransferase (EC 2.7.2.1, 2.7.2.15), encoded by achr:C2U31_11105.

Subsystem: Propanoate metabolism